AGORA2 Clostridium symbiosum ATCC 14940: Glycolysis/gluconeogenesis
Organism: Clostridium symbiosum ATCC 14940
24 reactions and 38 genes.

1. alcohol dehydrogenase (ethanol) (ALCD2x), EC 1.1.1.1, 1.1.1.71
   Ethanol + NAD+ <=> Acetaldehyde + H+ + NADH  (cytosol)
   Genes: (g.215864.CDS.3281 or g.215864.CDS.4503 or g.215864.CDS.2760 or g.215864.CDS.2560 or g.215864.CDS.3217 or g.215864.CDS.2285 or g.215864.CDS.2109) or (g.215864.CDS.2109 or g.215864.CDS.3281 or g.215864.CDS.4503 or g.215864.CDS.2560 or g.215864.CDS.2760 or g.215864.CDS.3217 or g.215864.CDS.2285)
   Rhea 25293; KEGG R00754; MetaNetX MNXR95725

2. Enolase (ENO), EC 4.2.1.11
   D-Glycerate 2-phosphate <=> H2O + Phosphoenolpyruvate  (cytosol)
   Genes: g.215864.CDS.875
   Rhea 10167; KEGG R00658; MetaNetX MNXR97932

3. Pyruvate Kinase (PYK), EC 2.7.1.40
   ADP + H+ + Phosphoenolpyruvate => ATP + Pyruvate  (cytosol)
   Genes: g.215864.CDS.1995
   Rhea 18160; KEGG R00200; MetaNetX MNXR103371

4. L-Lactate Dehydrogenase (LDH_L), EC 1.1.1.27
   L-lactate + NAD+ <=> H+ + NADH + Pyruvate  (cytosol)
   Genes: (g.215864.CDS.2272 or g.215864.CDS.574 or g.215864.CDS.3628) or (g.215864.CDS.574 or g.215864.CDS.2272 or g.215864.CDS.3628)
   Rhea 23447; KEGG R00703; MetaNetX MNXR101040

5. Pyruvate,phosphate dikinase. (PPDK), EC 2.7.9.1
   ATP + phosphate + Pyruvate => AMP + H+ + Phosphoenolpyruvate + Diphosphate  (cytosol)
   Genes: g.215864.CDS.2569
   MetaNetX MNXR4389

6. phosphoenolpyruvate synthase (PPS), EC 2.7.9.2
   ATP + H2O + Pyruvate => AMP + 2 H+ + Phosphoenolpyruvate + phosphate  (cytosol)
   Genes: g.215864.CDS.1971
   MetaNetX MNXR4414

7. fructose-1-phosphate kinase (FRUK), EC 2.7.1.56
   ATP + D-Fructose 1-phosphate => ADP + D-Fructose 1,6-bisphosphate + H+  (cytosol)
   Genes: (unknown gene and (g.215864.CDS.187 or g.215864.CDS.4085)) or g.215864.CDS.3622
   MetaNetX MNXR2301

8. Fructose-Bisphosphate Aldolase (FBA), EC 4.1.2.13
   D-Fructose 1,6-bisphosphate <=> Dihydroxyacetone phosphate + Glyceraldehyde 3-phosphate  (cytosol)
   Genes: g.215864.CDS.534 or g.215864.CDS.4218
   Rhea 14732; KEGG R01068; MetaNetX MNXR99459

9. Triose-Phosphate Isomerase (TPI), EC 5.3.1.1
   Dihydroxyacetone phosphate <=> Glyceraldehyde 3-phosphate  (cytosol)
   Genes: g.215864.CDS.3785
   KEGG R01015; MetaNetX MNXR104918

10. Glyceraldehyde-3-Phosphate Dehydrogenase (GAPD), EC 1.2.1.12, 1.2.1.59
   Glyceraldehyde 3-phosphate + NAD+ + phosphate <=> 3-Phospho-D-glyceroyl phosphate + H+ + NADH  (cytosol)
   Genes: g.215864.CDS.3483
   Rhea 10303; KEGG R01061; MetaNetX MNXR100040

11. Acylphosphatase (ACYP), EC 3.6.1.7
   3-Phospho-D-glyceroyl phosphate + H2O => 3-Phospho-D-glycerate + H+ + phosphate  (cytosol)
   Genes: g.215864.CDS.72
   KEGG R01515; MetaNetX MNXR95410

12. Phosphoglycerate Kinase (PGK), EC 2.7.2.3
   3-Phospho-D-glycerate + ATP <=> 3-Phospho-D-glyceroyl phosphate + ADP  (cytosol)
   Genes: g.215864.CDS.3193
   Rhea 14804; KEGG R01512; MetaNetX MNXR102538

13. Phosphoglycerate Mutase (PGM), EC 5.4.2.1, 5.4.2.11, 5.4.2.12
   D-Glycerate 2-phosphate <=> 3-Phospho-D-glycerate  (cytosol)
   Genes: g.215864.CDS.3214
   Rhea 15904; KEGG R01518; MetaNetX MNXR102547

14. Fructose-Bisphosphatase (FBP), EC 3.1.3.11
   D-Fructose 1,6-bisphosphate + H2O => D-Fructose 6-phosphate + phosphate  (cytosol)
   Genes: (g.215864.CDS.2840 or g.215864.CDS.3340) or g.215864.CDS.1573
   MetaNetX MNXR99465

15. beta-D-Glucose 6-phosphate ketol-isomerase (G6PI3), EC 5.3.1.9
   beta-D-glucose 6-phosphate <=> D-Fructose 6-phosphate  (cytosol)
   Genes: g.215864.CDS.1428
   MetaNetX MNXR82946

16. Phosphofructokinase (PFK), EC 2.7.1.11
   ATP + D-Fructose 6-phosphate => ADP + D-Fructose 1,6-bisphosphate + H+  (cytosol)
   Genes: g.215864.CDS.3712 or g.215864.CDS.1474 or g.215864.CDS.1405 or g.215864.CDS.3926
   MetaNetX MNXR102507

17. Glucose-6-Phosphate Isomerase (PGI), EC 5.3.1.9
   D-Glucose 6-phosphate <=> D-Fructose 6-phosphate  (cytosol)
   Genes: g.215864.CDS.1428
   MetaNetX MNXR102535

18. aldose 1-epimerase (glucose), reversible (GALM1r), EC 5.1.3.3
   beta D-glucose <=> D-glucose  (cytosol)
   Genes: g.215864.CDS.3559
   MetaNetX MNXR93728

19. Hexokinase (D-Glucose:ATP) (HEX1), EC 2.7.1.1, 2.7.1.2
   ATP + D-glucose => ADP + D-Glucose 6-phosphate + H+  (cytosol)
   Genes: g.215864.CDS.2492
   Rhea 17828; KEGG R00299; MetaNetX MNXR100612

20. alpha-D-Glucose 6-phosphate ketol-isomerase (G6PI), EC 5.3.1.9
   D-Glucose 6-phosphate <=> beta-D-glucose 6-phosphate  (cytosol)
   Genes: g.215864.CDS.1428
   MetaNetX MNXR69084

21. glucose-1-phosphate adenylyltransferase (GLGC), EC 2.7.7.27
   ATP + D-Glucose 1-phosphate + H+ => ADP alpha-D-glucoside(2-) + Diphosphate  (cytosol)
   Genes: (g.215864.CDS.1282 or g.215864.CDS.1143) and unknown gene
   MetaNetX MNXR33815

22. ATPD-glucose 6-phosphotransferase (HEXb), EC 2.7.1.1
   ATP + beta D-glucose => ADP + beta-D-glucose 6-phosphate + H+  (cytosol)
   Genes: g.215864.CDS.2492
   MetaNetX MNXR5673

23. pyruvate dehydrogenase (dihydrolipoamide dehydrogenase) (PDHc), EC 1.8.1.4
   dihydrolipoamide + NAD+ => H+ + lipoamide + NADH  (cytosol)
   Genes: g.215864.CDS.228 or g.215864.CDS.4448
   MetaNetX MNXR55548

24. Phosphofructokinase (PFK_2), EC 2.7.1.11
   ATP + D-Tagatose 6-phosphate => ADP + H+ + D-Tagatose 1,6-biphosphate  (cytosol)
   Genes: (unknown gene and (g.215864.CDS.4085 or g.215864.CDS.187)) or (g.215864.CDS.3926 or g.215864.CDS.1405 or g.215864.CDS.3712 or g.215864.CDS.1474) or g.215864.CDS.3622
   MetaNetX MNXR4173